Solute transport > channels > MIP family > plasma membrane intrinsic protein (PIP)
Petunia axillaris, MapMan bin assignment (PLAZA 5.0)

Identifier: 24.3.1.2
Parent bin: Solute transport > channels > MIP family

Genes assigned to this bin (21):
Peaxi162Scf00020g00516 Peaxi162Scf00020g00611 Peaxi162Scf00042g02314 Peaxi162Scf00072g00089 Peaxi162Scf00072g01013 Peaxi162Scf00100g00147 Peaxi162Scf00101g00079 Peaxi162Scf00102g01631 Peaxi162Scf00110g00818 Peaxi162Scf00119g01214 Peaxi162Scf00270g00816 Peaxi162Scf00311g00022 Peaxi162Scf00311g00023 Peaxi162Scf00362g00538 Peaxi162Scf00413g00012 Peaxi162Scf00413g00117 Peaxi162Scf00413g00118 Peaxi162Scf00413g00214 Peaxi162Scf00738g00041 Peaxi162Scf00951g00329 Peaxi162Scf01313g00117
